Prephenate biosynthesis in Caldanaerobacter subterraneus subsp. tengcongensis MB4

Class: Metabolic intermediate biosynthesis. Proteins placed by automatic annotation (unreviewed entries).

Sub-pathway: prephenate from chorismate
Step 1 of 1: chorismate mutase (EC 5.4.99.5). Genes: TTE1349 (Q8RA79)
  chorismate = prephenate [RHEA:13897]
